cyanide degradation

Organism: Thellungiella parvula
Source: TparvulaCyc enzyme list, placed on PMN pathways by enzyme name (computationally predicted pathway/genome database)

Steps:
1. L-cysteine + hydrogen cyanide => hydrogen sulfide + 3-cyano-L-alanine + H+ (EC 4.4.1.9; L-3-CYANOALANINE-SYNTHASE-RXN)
   enzyme: beta-cyanoalanine synthase, encoded by TP5G01960, TP2G20310, TP3G03760

Genes (3): TP5G01960, TP2G20310, TP3G03760

Identifier: P401-PWY
Pathway class: Degradation/Utilization/Assimilation - Other
Linked pathways: 3-cyano-L-alanine -> cyanide detoxification I; hydrogen cyanide -> ethylene biosynthesis I (plants)
Evidence in the reference record: experimental
References: PMID 10889265, 16593463, 5784950

Summary (from the reference record of this pathway):
General background: Cyanide is a byproduct of the biosynthesis of the plant hormone ethylene. The oxidation of the immediate precursor of ethylene, i.e. 1-aminocyclopropane-1-carboxylic acid produces cyanide which is converted to β-cyanoalanine [PMID 16593463] which is channeled towards asparagine biosynthesis (see cyanide detoxification I). β-cyanoalanine has also been found to be an effective defense molecule against a variety of predators [PMID 5784950]. About the pathway: Because of the catalytic activity of β-cyanoalanine synthase cyanide does not accumulate in plants but is metabolized and directed towards the formation of L-asparagine. The enzyme catalyzing the formation of the non-protein amino acid beta-cyanoalanine from cysteine and cyanide, i.e. β-cyanoalanine synthase has been partially purified and characterized in spinach and <Arabidopsis thaliana [PMID 10889265].
